# Glutathione metabolism - Bacteriovorax stolpii
KEGG pathway bsto00480
Organism: Bacteriovorax stolpii (Prokaryotes > Bacteria > Bdellovibrionota > Bacteriovorax)
Projected from a reference pathway through KEGG orthologs, so not all of it need apply to this organism.
Class: Metabolism > Metabolism of other amino acids

Glutathione biosynthesis, glutamate => glutathione (module M00118, complete in this genome)
(1) L-Glutamate => gamma-L-Glutamyl-L-cysteine. ATP + L-Glutamate + L-Cysteine <=> ADP + Orthophosphate + gamma-L-Glutamyl-L-cysteine (R00894, EC 6.3.2.2). Catalysed by glutamate---cysteine ligase: gshA (C0V70_16235).
(2) gamma-L-Glutamyl-L-cysteine => Glutathione. ATP + gamma-L-Glutamyl-L-cysteine + Glycine <=> ADP + Orthophosphate + Glutathione (R00497, EC 6.3.2.3). Catalysed by glutathione synthase: C0V70_03600.

Further reactions
Glutathione => Glutathione disulfide. Hydrogen peroxide + 2 Glutathione <=> Glutathione disulfide + 2 H2O (R00274, EC 1.11.1.9). Catalysed by glutathione peroxidase: C0V70_09000, C0V70_11445, C0V70_12405, C0V70_14955.
Cys-Gly => Glycine + L-Cysteine. Cys-Gly + H2O <=> L-Cysteine + Glycine (R00899, EC 3.4.11.1, 3.4.11.2). Catalysed by leucyl aminopeptidase: C0V70_02155; aminopeptidase N: C0V70_07345.
RX + Glutathione => R-S-Glutathione. RX + Glutathione <=> Halide + R-S-Glutathione (R03522, EC 2.5.1.18). Catalysed by glutathione S-transferase: C0V70_05280, C0V70_08080, C0V70_11825, C0V70_16695.
R-S-Cysteinylglycine => S-Substituted L-cysteine + Glycine. R-S-Cysteinylglycine + H2O <=> S-Substituted L-cysteine + Glycine (R04951, EC 3.4.11.1, 3.4.11.2). Catalysed by leucyl aminopeptidase: C0V70_02155; aminopeptidase N: C0V70_07345.
NADP+ => NADPH. Isocitrate + NADP+ <=> 2-Oxoglutarate + CO2 + NADPH + H+ (R00267, EC 1.1.1.42). Catalysed by isocitrate dehydrogenase: C0V70_03330.
Putrescine => Spermidine. S-Adenosylmethioninamine + Putrescine <=> 5'-Methylthioadenosine + Spermidine (R01920, EC 2.5.1.16). Catalysed by spermidine synthase: C0V70_00910, C0V70_02010, C0V70_13110.
Cadaverine => Aminopropylcadaverine. S-Adenosylmethioninamine + Cadaverine <=> 5'-Methylthioadenosine + Aminopropylcadaverine (R08359, EC 2.5.1.16). Catalysed by spermidine synthase: C0V70_00910, C0V70_02010, C0V70_13110.

Modules complete in this genome
Glutathione biosynthesis, glutamate => glutathione (M00118)
